# Valine, leucine and isoleucine biosynthesis - Staphylococcus halotolerans
KEGG pathway stam00290
Organism: Staphylococcus halotolerans (Prokaryotes > Bacteria > Bacilli > Staphylococcus)
Derived from the reference map by orthology, which does not show that the pathway is active here.
Only part of this genome's gene assignments is listed here.
Class: Metabolism > Amino acid metabolism

## Reactions
L-Threonine => 2-Oxobutanoate. L-Threonine <=> 2-Oxobutanoate + Ammonia (R00996, EC 4.3.1.19). Catalysed by threonine dehydratase: ilvA (AAB980_014090).
(R)-2-Methylmalate => 2-Methylmaleate. (R)-2-Methylmalate <=> 2-Methylmaleate + H2O (R03896, EC 4.2.1.35). Catalysed by 3-isopropylmalate/(R)-2-methylmalate dehydratase small subunit: leuD (AAB980_014095).
2-Methylmaleate => D-erythro-3-Methylmalate. 2-Methylmaleate + H2O <=> D-erythro-3-Methylmalate (R03898, EC 4.2.1.35). Catalysed by 3-isopropylmalate/(R)-2-methylmalate dehydratase small subunit: leuD.
alpha-Isopropylmalate <=> 2-Isopropylmaleate. alpha-Isopropylmalate <=> 2-Isopropylmaleate + H2O (R03968, EC 4.2.1.33). Catalysed by 3-isopropylmalate/(R)-2-methylmalate dehydratase small subunit: leuD.
(2R,3S)-3-Isopropylmalate <=> 2-Isopropylmaleate. (2R,3S)-3-Isopropylmalate <=> 2-Isopropylmaleate + H2O (R04001, EC 4.2.1.33). Catalysed by 3-isopropylmalate/(R)-2-methylmalate dehydratase small subunit: leuD.

## Modules complete in this genome
Isoleucine biosynthesis, threonine => 2-oxobutanoate => isoleucine (M00570)
